Target: Eno1-ps20
Organism: Rattus norvegicus (translated from human by orthology)
Evidence: text mining, prediction, high-throughput screens or automatic expansion of pathway diagrams; not curated as such by hand
Identifier: A0A8I5YC61

Text-mined or predicted regulation:
1. A0A8I5ZMQ8 regulates transcription of Eno1-ps20 [PAZAR, DoRothEA confidence D; PMID 21795385]
2. A6KCI3 induces transcription of Eno1-ps20 [GEREDB; PMID 15970516]
3. Creb1 (Cyclic AMP-responsive element-binding protein 1) induces transcription of Eno1-ps20 [GEREDB; PMID 15970516]
4. E2f4 regulates transcription of Eno1-ps20 [ARACNe-GTEx, PAZAR, DoRothEA confidence D; PMID 21247883]
5. Esr1 regulates transcription of Eno1-ps20 [HTRIdb, PAZAR, DoRothEA confidence D; PMID 18414489]
6. Esr2 regulates transcription of Eno1-ps20 [PAZAR, ReMap, DoRothEA confidence D; PMID 21235772]
7. Ets1 regulates transcription of Eno1-ps20 [PAZAR, DoRothEA confidence D; PMID 20019798]
8. Gata2 (Endothelial transcription factor GATA-2) regulates transcription of Eno1-ps20 [PAZAR, DoRothEA confidence D; PMID 21808000]
9. Hnf4a regulates transcription of Eno1-ps20 [PAZAR, DoRothEA confidence D; PMID 21646355]
10. Mitf regulates transcription of Eno1-ps20 [PAZAR, DoRothEA confidence D; PMID 21258399]
11. Tal1 regulates transcription of Eno1-ps20 [PAZAR, DoRothEA confidence D; PMID 21795385]
12. Transcription factors without a cited paper, each regulates transcription of Eno1-ps20: A6HRJ3, A6JL80, A6KIC0, Atf2, Hbp1, Smad5, Tbp, Tgif2, Usf2 [ReMap, DoRothEA confidence D]; A6J8V5, E2f6, Fosl1, Max, Nfyb, Taf1 [ENCODE-proximal]; Egr1, Foxa1, Foxp1, Gata3, Prdm14, Spi1, Tfap2c, Zfp263 [PAZAR, DoRothEA confidence D]; Fos [ENCODE-proximal, PAZAR, DoRothEA confidence D]